MapMan bin: Cell wall organisation > cutin and suberin > cuticular lipid formation > omega-hydroxy fatty acyl dehydrogenase
Species: Panicum hallii
Database: MapMan bin assignment (PLAZA 5.0)
Identifier: 21.9.1.4
Parent bin: Cell wall organisation > cutin and suberin > cuticular lipid formation

Genes assigned to this bin (2):
- Pahal.6G186200
- Pahal.2G242300
